Organism: Halomonas urmiana. Proteins placed by automatic annotation (unreviewed entries).

Sub-pathway: acetoacetate from (S)-3-hydroxy-3-methylglutaryl-CoA
Step 1 of 1: hydroxymethylglutaryl-CoA lyase (EC 4.1.3.4). Genes: FEI13_14305 (A0A5R8ME78)
  (3S)-3-hydroxy-3-methylglutaryl-CoA = acetoacetate + acetyl-CoA [RHEA:24404]

Pathway: (S)-3-hydroxy-3-methylglutaryl-CoA degradation (metabolic intermediate metabolism) in Halomonas urmiana.
